Organism: Yokenella regensburgei W13, genome GCF_012109195.1 (Gammaproteobacteria); 3 of 18 orthologous groups of one pathway present.

- VirB4, Type IV secretion system ATPase VirB4 (COG3451): HEC60_RS24525 (WP_280823395.1, 691 aa)
- VirD4, Type IV secretion/DNA transfer system ATPase VirD4/TraG/TraD (COG3505): HEC60_RS03800 (WP_209319594.1, 336 aa), HEC60_RS24485 (WP_022650006.1, 766 aa)
- TraF, Type IV secretion/DNA transfer system protease TraF (COG4959): HEC60_RS12160 (WP_006821216.1, 324 aa)
Not found in this genome: VirB1 (COG6031), VirB2 (COG3838), VirB3 (COG3702), VirB5 (COG6032), VirB6 (COG3704), VirB7 (COG6033), VirB8 (COG3736), VirB9 (COG3504), VirB10 (COG2948), VirB11 (COG0630), VirD2 (COG3843), VirJ (COG3946), TrbD (COG5268), TrbF (COG3701), TrbL (COG3846)

Pathway or system: Type IV secretion system.
